One subsystem of EMBL GEMs Thermoanaerobacter uzonensis DSM 18761, a genome-scale metabolic model of Thermoanaerobacter uzonensis DSM 18761: 16 reactions and 11 genes.
The model file names no subsystems; reactions are grouped by the subsystem or pathway that their identifiers have in BiGG, VMH, KEGG or MetaCyc, so a group may be only a fragment of its pathway.

1. 2-aceto-2-hydroxybutanoate synthase, EC 2.2.1.6
   2-Oxobutanoate + H+ + Pyruvate -> (S)-2-Aceto-2-hydroxybutanoate + CO2  (cytosol)
   Genes: WP_072969028.1 and WP_072969058.1

2. Ketol-acid reductoisomerase (2-Acetolactate), EC 1.1.1.86
   (S)-2-Aceto-2-hydroxybutanoate + H+ + NADPH <-> (R)-2,3-Dihydroxy-3-methylpentanoate + NADP+  (cytosol)
   Genes: WP_042834366.1

3. Dihydroxy-acid dehydratase (2,3-dihydroxy-3-methylpentanoate), EC 4.2.1.9
   (R)-2,3-Dihydroxy-3-methylpentanoate -> (S)-3-Methyl-2-oxopentanoate + H2O  (cytosol)
   Genes: WP_084727004.1

4. Isoleucine transaminase, EC 2.6.1.42
   2-Oxoglutarate + L-Isoleucine <-> (S)-3-Methyl-2-oxopentanoate + L-Glutamate  (cytosol)
   Genes: WP_072969200.1

5. Leucine transaminase, EC 2.6.1.67
   2-Oxoglutarate + L-Leucine <-> 4-Methyl-2-oxopentanoate + L-Glutamate  (cytosol)
   Genes: WP_072969200.1

6. L leucine dehydrogenase, EC 1.4.1.9
   H2O + L-Leucine + NAD+ <-> 4-Methyl-2-oxopentanoate + H+ + NADH + Ammonium  (cytosol)
   Genes: WP_072968173.1

7. Valine transaminase, EC 2.6.1.6
   2-Oxoglutarate + L-Valine <-> 3-Methyl-2-oxobutanoate + L-Glutamate  (cytosol)
   Genes: WP_072969200.1

8. 2-isopropylmalate synthase, EC 2.3.3.13
   3-Methyl-2-oxobutanoate + Acetyl-CoA + H2O -> 3-Carboxy-3-hydroxy-4-methylpentanoate + CoA + H+  (cytosol)
   Genes: WP_072968236.1 or WP_072969024.1

9. 2-isopropylmalate hydratase, EC 4.2.1.33
   2-Isopropylmaleate + H2O <-> 3-Carboxy-3-hydroxy-4-methylpentanoate  (cytosol)
   Genes: WP_003867393.1 and WP_072969025.1

10. Valine dehydrogenase, EC 1.4.1.23, 1.4.1.9
   H2O + NAD+ + L-Valine <-> 3-Methyl-2-oxobutanoate + H+ + NADH + Ammonium  (cytosol)
   Genes: WP_072968173.1

11. Acetolactate synthase, EC 2.2.1.6
   H+ + 2 Pyruvate -> (S)-2-Acetolactate + CO2  (cytosol)
   Genes: WP_072969028.1 or (WP_072969028.1 and WP_072969058.1)

12. Ketol-acid reductoisomerase (2,3-dihydroxy-3-methylbutanoate), EC 1.1.1.86
   (R)-2,3-Dihydroxy-3-methylbutanoate + NADP+ <-> (S)-2-Acetolactate + H+ + NADPH  (cytosol)
   Genes: WP_042834366.1

13. Dihydroxy-acid dehydratase (2,3-dihydroxy-3-methylbutanoate), EC 4.2.1.9
   (R)-2,3-Dihydroxy-3-methylbutanoate -> 3-Methyl-2-oxobutanoate + H2O  (cytosol)
   Genes: WP_084727004.1

14. 3-isopropylmalate dehydrogenase, EC 1.1.1.85
   3-Carboxy-2-hydroxy-4-methylpentanoate + NAD+ -> 3-Carboxy-4-methyl-2-oxopentanoate + H+ + NADH  (cytosol)
   Genes: WP_072969026.1

15. 2-Oxo-4-methyl-3-carboxypentanoate decarboxylation, EC 1.1.1.85
   3-Carboxy-4-methyl-2-oxopentanoate + H+ -> 4-Methyl-2-oxopentanoate + CO2  (cytosol)
   Genes: WP_072969026.1 (can also be spontaneous)

16. 3-isopropylmalate dehydratase, EC 4.2.1.33
   3-Carboxy-2-hydroxy-4-methylpentanoate <-> 2-Isopropylmaleate + H2O  (cytosol)
   Genes: WP_003867393.1 and WP_072969025.1

Genes: WP_072969028.1, WP_072969058.1, WP_084727004.1, WP_072969200.1, WP_072969026.1, WP_003867393.1, WP_072969025.1, WP_072968236.1, WP_072969024.1, WP_042834366.1, WP_072968173.1

Subsystem: Valine, leucine, and isoleucine metabolism